Protein biosynthesis > ribosome biogenesis > large ribosomal subunit (LSU) > LSU processome > pre-60S ribosomal subunit nuclear assembly > regulatory GTPase (NOG1)
Helianthus annuus, MapMan bin assignment (PLAZA 5.0)

Identifier: 17.1.2.2.1.14
Parent bin: Protein biosynthesis > ribosome biogenesis > large ribosomal subunit (LSU) > LSU processome > pre-60S ribosomal subunit nuclear assembly

Genes assigned to this bin (2):
- HanXRQChr11g0323631
- HanXRQChr15g0476651
